Pathway: Nucleotide excision repair - Colwellia sp. PAMC 21821
KEGG pathway colw03420
Organism: Colwellia sp. PAMC 21821 (Prokaryotes > Bacteria > other Gammaproteobacteria > Colwellia)
Projected from a reference pathway through KEGG orthologs, so not all of it need apply to this organism.
Class: Genetic Information Processing > Replication and repair

Nucleotide excision repair (NER) is a mechanism to recognize and repair bulky DNA damage caused by compounds, environmental carcinogens, and exposure to UV-light. In humans hereditary defects in the NER pathway are linked to at least three diseases: xeroderma pigmentosum (XP), Cockayne syndrome (CS), and trichothiodystrophy (TTD). The repair of damaged DNA involves at least 30 polypeptides within two different sub-pathways of NER known as transcription-coupled repair (TCR-NER) and global genome repair (GGR-NER). TCR refers to the expedited repair of lesions located in the actively transcribed strand of genes by RNA polymerase II (RNAP II). In GGR-NER the first step of damage recognition involves XPC-hHR23B complex together with XPE complex (in prokaryotes, uvrAB complex). The following steps of GGR-NER and TCR-NER are similar.

Genes:
* A3Q33_13335: transcription-repair coupling factor [K03723; EC 5.6.2.4]
* A3Q33_06840: excinuclease ABC subunit A [K03701]
* A3Q33_19725: excinuclease ABC subunit A [K03701]
* A3Q33_01190: excinuclease ABC subunit B [K03702]
* uvrC (A3Q33_19270): excinuclease ABC subunit C [K03703]
* uvrD (A3Q33_07825): DNA helicase II [K03657; EC 5.6.2.4]
* A3Q33_05465: hypothetical protein [K03657; EC 5.6.2.4]
* A3Q33_08705: DNA polymerase I [K02335; EC 2.7.7.7]
* ligA (A3Q33_14980): DNA ligase (NAD(+)) LigA [K01972; EC 6.5.1.2]
